Organism: Rattus norvegicus (translated from human by orthology)
Modification: phosphorylation
Evidence: text mining, prediction, high-throughput screens or automatic expansion of pathway diagrams; not curated as such by hand; the effect may be indirect

Proteins and sites reported downstream:
- [this protein]: Tyr488 [REACH; PMID 16919437]

Upstream protein: Ceacam1
Protein name: Cell adhesion molecule CEACAM1